Pathway: Porphyrin metabolism - Candidatus Electrothrix sp. GW3-4
KEGG pathway elgw00860
Organism: Candidatus Electrothrix sp. GW3-4 (Prokaryotes > Bacteria > Thermodesulfobacteriota > Electrothrix)
Genes are placed on KEGG's reference pathway by orthology. The organism may not use every step.
Only part of this genome's gene assignments is listed here.
Class: Metabolism > Metabolism of cofactors and vitamins

Cobalamin biosynthesis, cobyrinate a,c-diamide => cobalamin (module M00122, complete in this genome)
Step 1: Cob(II)yrinate a,c diamide => Adenosyl cobyrinate a,c diamide. 2 ATP + 2 Cob(II)yrinate a,c diamide + [Reduced NADPH---hemoprotein reductase] <=> 2 Triphosphate + 2 Adenosyl cobyrinate a,c diamide + [Oxidized NADPH---hemoprotein reductase] (R12184, EC 2.5.1.17). Catalysed by cob(I)alamin adenosyltransferase: cobO (WGN25_18550).
Step 2: Adenosyl cobyrinate a,c diamide => Adenosyl cobyrinate hexaamide. Reaction R05225.
Step 3: Adenosyl cobyrinate hexaamide => Adenosyl cobinamide. Reaction R07302.
Step 4: Adenosyl cobinamide => Adenosyl cobinamide phosphate. Adenosyl cobinamide + ATP <=> Adenosyl cobinamide phosphate + ADP (R05221, EC 2.7.1.156). Catalysed by adenosylcobinamide kinase / adenosylcobinamide-phosphate guanylyltransferase: cobU (WGN25_13735). Alternatively: Adenosyl cobinamide + GTP <=> Adenosyl cobinamide phosphate + GDP (R06558, EC 2.7.1.156). Catalysed by adenosylcobinamide kinase / adenosylcobinamide-phosphate guanylyltransferase: cobU.
Step 5: Adenosyl cobinamide phosphate => Adenosine-GDP-cobinamide. Adenosyl cobinamide phosphate + GTP <=> Adenosine-GDP-cobinamide + Diphosphate (R05222, EC 2.7.7.62). Catalysed by adenosylcobinamide kinase / adenosylcobinamide-phosphate guanylyltransferase: cobU.
Step 6: New starting compound: Dimethylbenzimidazole => N1-(5-Phospho-alpha-D-ribosyl)-5,6-dimethylbenzimidazole. Nicotinate D-ribonucleotide + Dimethylbenzimidazole <=> Nicotinate + N1-(5-Phospho-alpha-D-ribosyl)-5,6-dimethylbenzimidazole + H+ (R04148, EC 2.4.2.21). Catalysed by nicotinate-nucleotide--dimethylbenzimidazole phosphoribosyltransferase: cobT (WGN25_13730).
Step 7: N1-(5-Phospho-alpha-D-ribosyl)-5,6-dimethylbenzimidazole => alpha-Ribazole. N1-(5-Phospho-alpha-D-ribosyl)-5,6-dimethylbenzimidazole + H2O <=> alpha-Ribazole + Orthophosphate (R04594, EC 3.1.3.73). Catalysed by alpha-ribazole phosphatase: WGN25_13990.
Step 8: Adenosine-GDP-cobinamide + alpha-Ribazole => Cobamide coenzyme. Cobamide coenzyme + GMP <=> Adenosine-GDP-cobinamide + alpha-Ribazole (R05223, EC 2.7.8.26). Catalysed by adenosylcobinamide-GDP ribazoletransferase: cobS (WGN25_13725).

Cobalamin biosynthesis, anaerobic, uroporphyrinogen III => sirohydrochlorin => cobyrinate a,c-diamide (module M00924, partly present)
Step 1: Uroporphyrinogen III => Precorrin 2. 2 S-Adenosyl-L-methionine + Uroporphyrinogen III <=> 2 S-Adenosyl-L-homocysteine + Precorrin 2 (R03194, EC 2.1.1.107). Catalysed by uroporphyrinogen III methyltransferase / synthase: cobA (WGN25_15255).
Step 2: Precorrin 2 => Sirohydrochlorin. Reaction R03947.
Step 3: Sirohydrochlorin => Cobalt-sirohydrochlorin. Reaction R05807.
Step 4: Cobalt-sirohydrochlorin => Cobalt-factor III. Cobalt-sirohydrochlorin + S-Adenosyl-L-methionine <=> Cobalt-factor III + S-Adenosyl-L-homocysteine (R05808, EC 2.1.1.151). Catalysed by precorrin-2/cobalt-factor-2 C20-methyltransferase: cobI (WGN25_09005).
Step 5: Cobalt-factor III => Cobalt-precorrin 4. S-Adenosyl-L-methionine + Cobalt-factor III + Reduced acceptor <=> S-Adenosyl-L-homocysteine + Cobalt-precorrin 4 + Acceptor (R11580, EC 2.1.1.272). Catalysed by precorrin-3B C17-methyltransferase / cobalt-factor III methyltransferase: cobJ (WGN25_11835).
Step 6: Cobalt-precorrin 4 => Cobalt-precorrin 5A. Cobalt-precorrin 4 + S-Adenosyl-L-methionine <=> Cobalt-precorrin 5A + S-Adenosyl-L-homocysteine (R05810, EC 2.1.1.271). Catalysed by precorrin-4/cobalt-precorrin-4 C11-methyltransferase: cobM (WGN25_09000).
Step 7: Cobalt-precorrin 5A => Cobalt-precorrin 5B. Cobalt-precorrin 5A + H2O <=> Cobalt-precorrin 5B + Acetaldehyde (R07772, EC 3.7.1.12). Catalysed by cobalt-precorrin 5A hydrolase: WGN25_12390.
Step 8: Cobalt-precorrin 5B => Cobalt-precorrin 6. Cobalt-precorrin 5B + S-Adenosyl-L-methionine <=> Cobalt-precorrin 6 + S-Adenosyl-L-homocysteine (R07773, EC 2.1.1.195). Catalysed by cobalt-precorrin-5B (C1)-methyltransferase: cbiD (WGN25_11240).
Step 9: Cobalt-precorrin 6 => Cobalt-dihydro-precorrin 6. Reaction R05812.
Step 10: Cobalt-dihydro-precorrin 6 => Cobalt-precorrin 7. Cobalt-dihydro-precorrin 6 + S-Adenosyl-L-methionine <=> Cobalt-precorrin 7 + S-Adenosyl-L-homocysteine + CO2 (R07774, EC 2.1.1.196). Catalysed by precorrin-6B C5,15-methyltransferase / cobalt-precorrin-6B C5,C15-methyltransferase: cbiE (WGN25_09025).
Step 11: Cobalt-precorrin 7 => Cobalt-precorrin 8. Cobalt-precorrin 7 + S-Adenosyl-L-methionine <=> Cobalt-precorrin 8 + S-Adenosyl-L-homocysteine (R07775, EC 2.1.1.289). Catalysed by precorrin-6B C5,15-methyltransferase / cobalt-precorrin-6B C5,C15-methyltransferase: cbiE.
Step 12: Cobalt-precorrin 8 => Cobyrinate. Reaction R05814.
Step 13: Cobyrinate => Cob(II)yrinate a,c diamide. Cobyrinate + 2 L-Glutamine + 2 ATP + 2 H2O <=> Cob(II)yrinate a,c diamide + 2 L-Glutamate + 2 ADP + 2 Orthophosphate (R05815, EC 6.3.5.11). Catalysed by cobyrinic acid a,c-diamide synthase: WGN25_00160, WGN25_16040.

Heme biosynthesis, plants and bacteria, glutamate => heme (module M00121, partly present)
Step 1: L-Glutamate => L-Glutamyl-tRNA(Glu). tRNA(Glu) + L-Glutamate + ATP <=> L-Glutamyl-tRNA(Glu) + Diphosphate + AMP (R05578, EC 6.1.1.17). Catalysed by glutamyl-tRNA synthetase: gltX (WGN25_10380).
Step 2: L-Glutamyl-tRNA(Glu) => (S)-4-Amino-5-oxopentanoate. L-Glutamyl-tRNA(Glu) + NADPH + H+ <=> (S)-4-Amino-5-oxopentanoate + tRNA(Glu) + NADP+ (R04109, EC 1.2.1.70). Catalysed by glutamyl-tRNA reductase: hemA (WGN25_20530).
Step 3: (S)-4-Amino-5-oxopentanoate => 5-Aminolevulinate. Reaction R02272.
Step 4: 5-Aminolevulinate => Porphobilinogen. 2 5-Aminolevulinate <=> Porphobilinogen + 2 H2O (R00036, EC 4.2.1.24). Catalysed by porphobilinogen synthase: hemB (WGN25_01730).
Step 5: Porphobilinogen => Hydroxymethylbilane. 4 Porphobilinogen + H2O <=> Hydroxymethylbilane + 4 Ammonia (R00084, EC 2.5.1.61). Catalysed by hydroxymethylbilane synthase: hemC (WGN25_15250).
Step 6: Hydroxymethylbilane => Uroporphyrinogen III. Hydroxymethylbilane <=> Uroporphyrinogen III + H2O (R03165, EC 4.2.1.75). Catalysed by uroporphyrinogen III methyltransferase / synthase: cobA.
Step 7: Uroporphyrinogen III => Coproporphyrinogen III. Uroporphyrinogen III <=> Coproporphyrinogen III + 4 CO2 (R03197, EC 4.1.1.37). Catalysed by uroporphyrinogen decarboxylase: hemE (WGN25_05510).
Step 8: Coproporphyrinogen III => Protoporphyrinogen IX. Reaction R03220 or R06895.
Step 9: Protoporphyrinogen IX => Protoporphyrin. Protoporphyrinogen IX + 3 Oxygen <=> Protoporphyrin + 3 Hydrogen peroxide (R03222, EC 1.3.3.4). Catalysed by protoporphyrinogen/coproporphyrinogen III oxidase: hemG (WGN25_16165).
Step 10: Protoporphyrin => Heme. Protoporphyrin + Fe2+ <=> Heme + 2 H+ (R00310, EC 4.98.1.1). Catalysed by protoporphyrin/coproporphyrin ferrochelatase: hemH (WGN25_19405).

Heme biosynthesis, bacteria, glutamyl-tRNA => coproporphyrin III => heme (module M00926, partly present)
Step 1: L-Glutamyl-tRNA(Glu) => (S)-4-Amino-5-oxopentanoate. Reaction R04109 (hemA), as in step 2 of module M00121.
Step 2: (S)-4-Amino-5-oxopentanoate => 5-Aminolevulinate. Reaction R02272.
Step 3: 5-Aminolevulinate => Porphobilinogen. Reaction R00036 (hemB), as in step 4 of module M00121.
Step 4: Porphobilinogen => Hydroxymethylbilane. Reaction R00084 (hemC), as in step 5 of module M00121.
Step 5: Hydroxymethylbilane => Uroporphyrinogen III. Reaction R03165 (cobA), as in step 6 of module M00121.
Step 6: Uroporphyrinogen III => Coproporphyrinogen III. Reaction R03197 (hemE), as in step 7 of module M00121.
Step 7: Coproporphyrinogen III => Coproporphyrin III. Coproporphyrinogen III + 3 Oxygen <=> Coproporphyrin III + 3 Hydrogen peroxide (R04178, EC 1.3.3.15). Catalysed by protoporphyrinogen/coproporphyrinogen III oxidase: hemG.
Step 8: Coproporphyrin III => Fe-coproporphyrin III. Fe-coproporphyrin III + 2 H+ <=> Coproporphyrin III + Fe2+ (R11329, EC 4.99.1.9). Catalysed by protoporphyrin/coproporphyrin ferrochelatase: hemH.
Step 9: Fe-coproporphyrin III => Heme. Reaction R11522.

Cobalamin biosynthesis, aerobic, uroporphyrinogen III => precorrin 2 => cobyrinate a,c-diamide (module M00925, partly present)
Step 1: Uroporphyrinogen III => Precorrin 2. Reaction R03194 (cobA), as in step 1 of module M00924.
Step 2: Precorrin 2 => Precorrin 3A. S-Adenosyl-L-methionine + Precorrin 2 <=> S-Adenosyl-L-homocysteine + Precorrin 3A + H+ (R03948, EC 2.1.1.130). Catalysed by precorrin-2/cobalt-factor-2 C20-methyltransferase: cobI.
Step 3: Precorrin 3A => Precorrin 3B. Reaction R05217.
Step 4: Precorrin 3B => Precorrin 4. S-Adenosyl-L-methionine + Precorrin 3B <=> S-Adenosyl-L-homocysteine + Precorrin 4 (R05180, EC 2.1.1.131). Catalysed by precorrin-3B C17-methyltransferase / cobalt-factor III methyltransferase: cobJ.
Step 5: Precorrin 4 => Precorrin 5. S-Adenosyl-L-methionine + Precorrin 4 <=> S-Adenosyl-L-homocysteine + Precorrin 5 (R05181, EC 2.1.1.133). Catalysed by precorrin-4/cobalt-precorrin-4 C11-methyltransferase: cobM.
Step 6: Precorrin 5 => Precorrin 6X. Reaction R05219.
Step 7: Precorrin 6X => Precorrin 6Y. Reaction R05150.
Step 8: Precorrin 6Y => Precorrin 8X. 2 S-Adenosyl-L-methionine + Precorrin 6Y <=> 2 S-Adenosyl-L-homocysteine + Precorrin 8X + CO2 (R05149, EC 2.1.1.132). Catalysed by precorrin-6B C5,15-methyltransferase / cobalt-precorrin-6B C5,C15-methyltransferase: cbiE.
Step 9: Precorrin 8X => Hydrogenobyrinate. Reaction R05177.
Step 10: Hydrogenobyrinate => Hydrogenobyrinate a,c diamide. Hydrogenobyrinate + 2 L-Glutamine + 2 ATP + 2 H2O <=> Hydrogenobyrinate a,c diamide + 2 Orthophosphate + 2 L-Glutamate + 2 ADP (R05224, EC 6.3.5.9). Catalysed by cobyrinic acid a,c-diamide synthase: WGN25_00160, WGN25_16040.
Step 11: Hydrogenobyrinate a,c diamide => Cob(II)yrinate a,c diamide. Reaction R05227.

Further reactions
* Fe-coproporphyrin III => Heme. Fe-coproporphyrin III + 2 S-Adenosyl-L-methionine <=> Heme + 2 CO2 + 2 5'-Deoxyadenosine + 2 L-Methionine (R12002, EC 1.3.98.6). Catalysed by AdoMet-dependent heme synthase: WGN25_05505.
* Cob(I)yrinate a,c diamide => Adenosyl cobyrinate a,c diamide. Cob(I)yrinate a,c diamide + ATP <=> Adenosyl cobyrinate a,c diamide + Triphosphate (R05220, EC 2.5.1.17). Catalysed by cob(I)alamin adenosyltransferase: cobO.
* Uroporphyrinogen I => Coproporphyrinogen I. Uroporphyrinogen I <=> Coproporphyrinogen I + 4 CO2 (R04972, EC 4.1.1.37). Catalysed by uroporphyrinogen decarboxylase: hemE.
* Cob(I)alamin => Cobamide coenzyme. ATP + Cob(I)alamin <=> Triphosphate + Cobamide coenzyme (R01492, EC 2.5.1.17). Catalysed by cob(I)alamin adenosyltransferase: cobO.
* Cobinamide => Adenosyl cobinamide. ATP + Cobinamide <=> Triphosphate + Adenosyl cobinamide (R07268, EC 2.5.1.17). Catalysed by cob(I)alamin adenosyltransferase: cobO.

Modules complete in this genome
* Cobalamin biosynthesis, cobyrinate a,c-diamide => cobalamin (M00122)
